Glycerophospholipid metabolism in Lachnospiraceae nov ERR1022341 (part 1 of 2)
Subsystem of AGORA2 Lachnospiraceae nov ERR1022341, a genome-scale metabolic model of Lachnospiraceae nov ERR1022341, version 2.01. It holds 150 reactions and 21 genes.
Reactions are grouped by the subsystem they have in other AGORA2 strains.

reaction | equation | compartment | EC | gene rule | PMID
anteisoheptadecanoyl-UDP-glucosyltransferase (monoglucosyl) | 1,2-Dianteisoheptadecanoyl-sn-glycerol + UDPglucose <=> H+ + Monoglucosyl-1,2 dianteisoheptadecanoylglycerol + UDP | cytoplasm | - | ERR1022341.contigs.RAST.CDS.1733 | -
anteisoheptadecanoyl-UDP-glucosyltransferase (diglucosyl) | Monoglucosyl-1,2 dianteisoheptadecanoylglycerol + UDPglucose <=> Diglucosyl-1,2 dianteisoheptadecanoylglycerol + H+ + UDP | cytoplasm | - | ERR1022341.contigs.RAST.CDS.1733 | -
14-methyl-hexa-decanoyl-ACP[acyl-carrier-protein] transferase | 14-methyl-hexa-decanoyl-ACP + CoA <=> acyl carrier protein + fa12coa,Anteiso-C17:0 CoA Anteisoheptadecanoyl-CoA | cytoplasm | 2.3.1.180 | ERR1022341.contigs.RAST.CDS.464 | -
2-methylbutanoyl-CoA[acyl-carrier-protein] transferase | 2-methylbutanoyl-CoA(4-) + acyl carrier protein <=> 2-methylbutanoyl-ACP,2-methylbutyryl-ACP + CoA | cytoplasm | 2.3.1.180 | ERR1022341.contigs.RAST.CDS.464 | -
12-methyl-tetra-decanoyl-ACP[acyl-carrier-protein] transferase | 12-methyl-tetra-decanoyl-ACP + CoA <=> acyl carrier protein + fa4coa,Anteiso-C15:0 CoA Anteisopentadecanoyl-CoA | cytoplasm | 2.3.1.180 | ERR1022341.contigs.RAST.CDS.464 | -
2-methylpropionyl-CoA[acyl-carrier-protein] transferase | acyl carrier protein + isobutyryl-CoA(4-) <=> 2-methylpropionyl-ACP,isobutyryl-ACP + CoA | cytoplasm | 2.3.1.180 | ERR1022341.contigs.RAST.CDS.464 | -
14-methyl-pentadecanoyl-ACP[acyl-carrier-protein] transferase | 14-methyl-pentadecanoyl-ACP + CoA <=> acyl carrier protein + fa6coa,Iso-C16:0 CoA Isohexadecanoyl-CoA | cytoplasm | 2.3.1.180 | ERR1022341.contigs.RAST.CDS.464 | -
15-methyl-hexa-decanoyl-ACP[acyl-carrier-protein] transferase | 15-methyl-hexa-decanoyl-ACP + CoA <=> acyl carrier protein + fa11coa, Iso-C17:0 CoA Isoheptadecanoyl-CoA | cytoplasm | 2.3.1.180 | ERR1022341.contigs.RAST.CDS.464 | -
13-methyl-tetra-decanoyl-ACP[acyl-carrier-protein] transferase | 13-methyl-tetra-decanoyl-ACP + CoA <=> acyl carrier protein + fa3coa,Iso-C15:0 CoA Isopentadecanoyl-CoA | cytoplasm | 2.3.1.180 | ERR1022341.contigs.RAST.CDS.464 | -
12-methyl-tridecanoyl-ACP[acyl-carrier-protein] transferase | 12-methyl-tridecanoyl-ACP + CoA <=> acyl carrier protein + fa1coa,Iso-C14:0 CoA Isotetradecanoyl-CoA | cytoplasm | 2.3.1.180 | ERR1022341.contigs.RAST.CDS.464 | -
3-methylbutanoyl-CoA[acyl-carrier-protein] transferase | acyl carrier protein + Isovaleryl-CoA <=> 3-methylbutanoyl-ACP,isovaleryl-ACP + CoA | cytoplasm | 2.3.1.180 | ERR1022341.contigs.RAST.CDS.464 | -
hexadecanoyl-ACP[acyl-carrier-protein] transferase | CoA + Palmitoyl-ACP (n-C16:0ACP) <=> acyl carrier protein + Palmitoyl-CoA (n-C16:0CoA) | cytoplasm | 2.3.1.180 | ERR1022341.contigs.RAST.CDS.464 | -
stearyl-ACP[acyl-carrier-protein] transferase | CoA + Octadecanoyl-ACP (n-C18:0ACP) <=> acyl carrier protein + Stearoyl-CoA (n-C18:0CoA) | cytoplasm | 2.3.1.180 | ERR1022341.contigs.RAST.CDS.464 | -
tetradecanoyl-ACP[acyl-carrier-protein] transferase | CoA + Myristoyl-ACP (n-C14:0ACP) <=> acyl carrier protein + Tetradecanoyl-CoA (n-C14:0CoA) | cytoplasm | 2.3.1.180 | ERR1022341.contigs.RAST.CDS.464 | -
myristoyl-1-acylglycerol-3-phosphate O-acyltransferase | 1-tetradecanoyl-sn-glycerol 3-phosphate + Tetradecanoyl-CoA (n-C14:0CoA) => CoA + 1,2-ditetradecanoyl-sn-glycerol 3-phosphate | cytoplasm | 2.3.1.51 | ERR1022341.contigs.RAST.CDS.2482 or ERR1022341.contigs.RAST.CDS.3143 | -
CDP-diacylglycerol synthetase (n-C14:0) | CTP + H+ + 1,2-ditetradecanoyl-sn-glycerol 3-phosphate => CDP-1,2-ditetradecanoylglycerol + Diphosphate | cytoplasm | 2.7.7.41 | ERR1022341.contigs.RAST.CDS.3401 | -
Phosphatidylglycerol synthase (n-C14:0) | CDP-1,2-ditetradecanoylglycerol + Glycerol 3-phosphate => CMP + H+ + Phosphatidylglycerophosphate (ditetradecanoyl, n-C14:0) | cytoplasm | 2.7.8.5 | ERR1022341.contigs.RAST.CDS.3422 | -
phosphatidylglycerol phosphate phosphatase (n-C14:0) | H2O + Phosphatidylglycerophosphate (ditetradecanoyl, n-C14:0) => Phosphatidylglycerol (ditetradecanoyl, n-C14:0) + phosphate | cytoplasm | 3.1.3.27 | ERR1022341.contigs.RAST.CDS.2526 | -
myristoyl-cardiolipin synthase | 2 Phosphatidylglycerol (ditetradecanoyl, n-C14:0) <=> cardiolipin (tetratetradecanoyl, n-C14:0) + Glycerol | cytoplasm | 2.7.8.- | ERR1022341.contigs.RAST.CDS.743 or ERR1022341.contigs.RAST.CDS.1644 or ERR1022341.contigs.RAST.CDS.571 | -
palmitoyl-cardiolipin synthase | 2 Phosphatidylglycerol (dihexadecanoyl, n-C16:0) <=> cardiolipin (tetrahexadecanoyl, n-C16:0) + Glycerol | cytoplasm | 2.7.8.- | ERR1022341.contigs.RAST.CDS.743 or ERR1022341.contigs.RAST.CDS.1644 or ERR1022341.contigs.RAST.CDS.571 | -
stearoyl-cardiolipin synthase | 2 Phosphatidylglycerol (dioctadecanoyl, n-C18:0) <=> cardiolipin (tetraoctadecanoyl, n-C18:0) + Glycerol | cytoplasm | 2.7.8.- | ERR1022341.contigs.RAST.CDS.743 or ERR1022341.contigs.RAST.CDS.1644 or ERR1022341.contigs.RAST.CDS.571 | -
anteisopentadecanoyl-cardiolipin synthase | 2 Phosphatidylglycerol (12-methyl-tetradecanoyl, anteiso-C15) <=> cardiolipin (12-methyl-tetradecanoyl, anteiso-C15) + Glycerol | cytoplasm | 2.7.8.- | ERR1022341.contigs.RAST.CDS.571 or ERR1022341.contigs.RAST.CDS.743 or ERR1022341.contigs.RAST.CDS.1644 | -
anteisoheptadecanoyl-cardiolipin synthase | 2 Phosphatidylglycerol (14-methyl-hexadecanoyl, anteiso-C17) <=> cardiolipin (14-methyl-hexadecanoyl, anteiso-C17) + Glycerol | cytoplasm | 2.7.8.- | ERR1022341.contigs.RAST.CDS.743 or ERR1022341.contigs.RAST.CDS.1644 or ERR1022341.contigs.RAST.CDS.571 | -
isotetradecanoyl-cardiolipin synthase | 2 Phosphatidylglycerol (12-methyltridecanoyl, iso-C14) <=> cardiolipin (12-methyl-tridecanoyl, iso-C14) + Glycerol | cytoplasm | 2.7.8.- | ERR1022341.contigs.RAST.CDS.1644 or ERR1022341.contigs.RAST.CDS.743 or ERR1022341.contigs.RAST.CDS.571 | -
isopentadecanoyl-cardiolipin synthase | 2 Phosphatidylglycerol (13-methyltetradecanoyl, iso-C15) <=> cardiolipin (13-methyl-tetradecanoyl, iso-C15) + Glycerol | cytoplasm | 2.7.8.- | ERR1022341.contigs.RAST.CDS.1644 or ERR1022341.contigs.RAST.CDS.743 or ERR1022341.contigs.RAST.CDS.571 | -
isohexadecanoyl-cardiolipin synthase | 2 Phosphatidylglycerol (14-methylpentadecanoyl, iso-C16) <=> cardiolipin (14-methyl-pentadecanoyl, iso-C16) + Glycerol | cytoplasm | 2.7.8.- | ERR1022341.contigs.RAST.CDS.1644 or ERR1022341.contigs.RAST.CDS.743 or ERR1022341.contigs.RAST.CDS.571 | -
isoheptadecanoyl-cardiolipin synthase | 2 Phosphatidylglycerol (15-methyl-hexadecanoyl, iso-C17) <=> cardiolipin (15-methyl-hexadecanoyl, iso-C17) + Glycerol | cytoplasm | 2.7.8.- | ERR1022341.contigs.RAST.CDS.571 or ERR1022341.contigs.RAST.CDS.1644 or ERR1022341.contigs.RAST.CDS.743 | -
Glycerol dehydrogenase | Glycerol + NAD+ => glycerone + H+ + NADH | cytoplasm | 1.1.1.6 | ERR1022341.contigs.RAST.CDS.1528 | -
Glycerol Kinase | ATP + Glycerol => ADP + Glycerol 3-phosphate + H+ | cytoplasm | 2.7.1.30 | ERR1022341.contigs.RAST.CDS.142 | -
glycerol-3-phosphate acyltransferase (C12:0) | Dodecanoyl-ACP (n-C12:0ACP) + Glycerol 3-phosphate => 1-acyl-sn-glycerol 3-phosphate(2-) + acyl carrier protein | cytoplasm | 2.3.1.15 | ERR1022341.contigs.RAST.CDS.259 and (ERR1022341.contigs.RAST.CDS.797 or ERR1022341.contigs.RAST.CDS.1732) | -
1-tetradecanoyl-sn-glycerol 3-phosphate O-acyltransferase (n-C12:0) | 1-acyl-sn-glycerol 3-phosphate(2-) + Dodecanoyl-ACP (n-C12:0ACP) => acyl carrier protein + 1,2-didodecanoyl-sn-glycerol 3-phosphate | cytoplasm | 2.3.1.51 | ERR1022341.contigs.RAST.CDS.3143 or ERR1022341.contigs.RAST.CDS.2482 | -
CDP-diacylglycerol synthetase (n-C12:0) | CTP + H+ + 1,2-didodecanoyl-sn-glycerol 3-phosphate => CDP-1,2-didodecanoylglycerol + Diphosphate | cytoplasm | 2.7.7.41 | ERR1022341.contigs.RAST.CDS.3401 | -
Phosphatidylglycerol synthase (n-C12:0) | CDP-1,2-didodecanoylglycerol + Glycerol 3-phosphate => CMP + H+ + Phosphatidylglycerophosphate (didodecanoyl, n-C12:0) | cytoplasm | 2.7.8.5 | ERR1022341.contigs.RAST.CDS.3422 | -
phosphatidylglycerol phosphate phosphatase (n-C14:0) | H2O + Phosphatidylglycerophosphate (didodecanoyl, n-C12:0) => Phosphatidylglycerol (didodecanoyl, n-C12:0) + phosphate | cytoplasm | 3.1.3.27 | ERR1022341.contigs.RAST.CDS.2526 | -
Lysophospholipase L1 (2-acylglycerophosphotidate, n-C12:0) | 1-acyl-sn-glycerol 3-phosphate(2-) + H2O => laurate + Glycerol 3-phosphate + H+ | cytoplasm | 3.1.1.5 | ERR1022341.contigs.RAST.CDS.2530 | -
glycerol-3-phosphate acyltransferase (C14:0) | Glycerol 3-phosphate + Myristoyl-ACP (n-C14:0ACP) => 1-tetradecanoyl-sn-glycerol 3-phosphate + acyl carrier protein | cytoplasm | 2.3.1.15 | (ERR1022341.contigs.RAST.CDS.797 or ERR1022341.contigs.RAST.CDS.1732) and ERR1022341.contigs.RAST.CDS.259 | -
1-tetradecanoyl-sn-glycerol 3-phosphate O-acyltransferase (n-C14:0) | 1-tetradecanoyl-sn-glycerol 3-phosphate + Myristoyl-ACP (n-C14:0ACP) => acyl carrier protein + 1,2-ditetradecanoyl-sn-glycerol 3-phosphate | cytoplasm | 2.3.1.51 | ERR1022341.contigs.RAST.CDS.2482 or ERR1022341.contigs.RAST.CDS.3143 | -
Lysophospholipase L1 (2-acylglycerophosphotidate, n-C14:0) | 1-tetradecanoyl-sn-glycerol 3-phosphate + H2O => Glycerol 3-phosphate + H+ + tetradecanoate (n-C14:0) | cytoplasm | 3.1.1.5 | ERR1022341.contigs.RAST.CDS.2530 | -
glycerol-3-phosphate acyltransferase (C14:1) | Glycerol 3-phosphate + cis-tetradec-7-enoyl-[acyl-carrier protein] (n-C14:1) => 1-tetradec-7-enoyl-sn-glycerol 3-phosphate + acyl carrier protein | cytoplasm | 2.3.1.15 | ERR1022341.contigs.RAST.CDS.259 and (ERR1022341.contigs.RAST.CDS.797 or ERR1022341.contigs.RAST.CDS.1732) | -
1-tetradec-7-enoyl-sn-glycerol 3-phosphate O-acyltransferase (n-C14:1) | 1-tetradec-7-enoyl-sn-glycerol 3-phosphate + cis-tetradec-7-enoyl-[acyl-carrier protein] (n-C14:1) => acyl carrier protein + 1,2-ditetradec-7-enoyl-sn-glycerol 3-phosphate | cytoplasm | 2.3.1.51 | ERR1022341.contigs.RAST.CDS.2482 or ERR1022341.contigs.RAST.CDS.3143 | -
CDP-diacylglycerol synthetase (n-C14:1) | CTP + H+ + 1,2-ditetradec-7-enoyl-sn-glycerol 3-phosphate => CDP-1,2-ditetradec-7-enoylglycerol + Diphosphate | cytoplasm | 2.7.7.41 | ERR1022341.contigs.RAST.CDS.3401 | -
Phosphatidylglycerol synthase (n-C14:1) | CDP-1,2-ditetradec-7-enoylglycerol + Glycerol 3-phosphate => CMP + H+ + Phosphatidylglycerophosphate (ditetradec-7-enoyl, n-C14:1) | cytoplasm | 2.7.8.5 | ERR1022341.contigs.RAST.CDS.3422 | -
phosphatidylglycerol phosphate phosphatase (n-C14:1) | H2O + Phosphatidylglycerophosphate (ditetradec-7-enoyl, n-C14:1) => Phosphatidylglycerol (ditetradec-7-enoyl, n-C14:1) + phosphate | cytoplasm | 3.1.3.27 | ERR1022341.contigs.RAST.CDS.2526 | -
Lysophospholipase L1 (2-acylglycerophosphotidate, n-C14:1) | 1-tetradec-7-enoyl-sn-glycerol 3-phosphate + H2O => Glycerol 3-phosphate + H+ + tetradecenoate (n-C14:1) | cytoplasm | 3.1.1.5 | ERR1022341.contigs.RAST.CDS.2530 | -
glycerol-3-phosphate acyltransferase (C16:0) | Glycerol 3-phosphate + Palmitoyl-ACP (n-C16:0ACP) => 1-hexadecanoyl-sn-glycerol 3-phosphate + acyl carrier protein | cytoplasm | 2.3.1.15 | ERR1022341.contigs.RAST.CDS.259 and (ERR1022341.contigs.RAST.CDS.1732 or ERR1022341.contigs.RAST.CDS.797) | -
palmitoyl-1-acylglycerol-3-phosphate O-acyltransferase | 1-hexadecanoyl-sn-glycerol 3-phosphate + Palmitoyl-CoA (n-C16:0CoA) => CoA + 1,2-dihexadecanoyl-sn-glycerol 3-phosphate | cytoplasm | 2.3.1.51 | ERR1022341.contigs.RAST.CDS.3143 or ERR1022341.contigs.RAST.CDS.2482 | -
CDP-diacylglycerol synthetase (n-C16:0) | CTP + H+ + 1,2-dihexadecanoyl-sn-glycerol 3-phosphate => CDP-1,2-dihexadecanoylglycerol + Diphosphate | cytoplasm | 2.7.7.41 | ERR1022341.contigs.RAST.CDS.3401 | -
Phosphatidylglycerol synthase (n-C16:0) | CDP-1,2-dihexadecanoylglycerol + Glycerol 3-phosphate => CMP + H+ + Phosphatidylglycerophosphate (dihexadecanoyl, n-C16:0) | cytoplasm | 2.7.8.5 | ERR1022341.contigs.RAST.CDS.3422 | -
phosphatidylglycerol phosphate phosphatase (n-C16:0) | H2O + Phosphatidylglycerophosphate (dihexadecanoyl, n-C16:0) => Phosphatidylglycerol (dihexadecanoyl, n-C16:0) + phosphate | cytoplasm | 3.1.3.27 | ERR1022341.contigs.RAST.CDS.2526 | -
1-hexadecanoyl-sn-glycerol 3-phosphate O-acyltransferase (n-C16:0) | 1-hexadecanoyl-sn-glycerol 3-phosphate + Palmitoyl-ACP (n-C16:0ACP) => acyl carrier protein + 1,2-dihexadecanoyl-sn-glycerol 3-phosphate | cytoplasm | 2.3.1.51 | ERR1022341.contigs.RAST.CDS.2482 or ERR1022341.contigs.RAST.CDS.3143 | -
Lysophospholipase L1 (2-acylglycerophosphotidate, n-C16:0) | 1-hexadecanoyl-sn-glycerol 3-phosphate + H2O => Glycerol 3-phosphate + H+ + Hexadecanoate (n-C16:0) | cytoplasm | 3.1.1.5 | ERR1022341.contigs.RAST.CDS.2530 | -
glycerol-3-phosphate acyltransferase (C16:1) | Glycerol 3-phosphate + cis-hexadec-9-enoyl-[acyl-carrier protein] (n-C16:1) => 1-hexadec-9-enoyl-sn-glycerol 3-phosphate + acyl carrier protein | cytoplasm | 2.3.1.15 | (ERR1022341.contigs.RAST.CDS.797 or ERR1022341.contigs.RAST.CDS.1732) and ERR1022341.contigs.RAST.CDS.259 | -
1-hexadec-7-enoyl-sn-glycerol 3-phosphate O-acyltransferase (n-C16:1) | 1-hexadec-9-enoyl-sn-glycerol 3-phosphate + cis-hexadec-9-enoyl-[acyl-carrier protein] (n-C16:1) => acyl carrier protein + 1,2-dihexadec-9-enoyl-sn-glycerol 3-phosphate | cytoplasm | 2.3.1.51 | ERR1022341.contigs.RAST.CDS.3143 or ERR1022341.contigs.RAST.CDS.2482 | -
CDP-diacylglycerol synthetase (n-C16:1) | CTP + H+ + 1,2-dihexadec-9-enoyl-sn-glycerol 3-phosphate => CDP-1,2-dihexadec-9-enoylglycerol + Diphosphate | cytoplasm | 2.7.7.41 | ERR1022341.contigs.RAST.CDS.3401 | -
Phosphatidylglycerol synthase (n-C16:1) | CDP-1,2-dihexadec-9-enoylglycerol + Glycerol 3-phosphate => CMP + H+ + Phosphatidylglycerophosphate (dihexadec-9-enoyl, n-C16:1) | cytoplasm | 2.7.8.5 | ERR1022341.contigs.RAST.CDS.3422 | -
phosphatidylglycerol phosphate phosphatase (n-C16:1) | H2O + Phosphatidylglycerophosphate (dihexadec-9-enoyl, n-C16:1) => Phosphatidylglycerol (dihexadec-9-enoyl, n-C16:1) + phosphate | cytoplasm | 3.1.3.27 | ERR1022341.contigs.RAST.CDS.2526 | -
Lysophospholipase L1 (2-acylglycerophosphotidate, n-C16:1) | 1-hexadec-9-enoyl-sn-glycerol 3-phosphate + H2O => Glycerol 3-phosphate + H+ + Hexadecenoate (n-C16:1) | cytoplasm | 3.1.1.5 | ERR1022341.contigs.RAST.CDS.2530 | -
glycerol-3-phosphate acyltransferase (C18:0) | Glycerol 3-phosphate + Octadecanoyl-ACP (n-C18:0ACP) => 1-octadecanoyl-sn-glycerol 3-phosphate + acyl carrier protein | cytoplasm | 2.3.1.15 | (ERR1022341.contigs.RAST.CDS.1732 or ERR1022341.contigs.RAST.CDS.797) and ERR1022341.contigs.RAST.CDS.259 | -
stearoyl-1-acylglycerol-3-phosphate O-acyltransferase | 1-octadecanoyl-sn-glycerol 3-phosphate + Stearoyl-CoA (n-C18:0CoA) => CoA + 1,2-dioctadecanoyl-sn-glycerol 3-phosphate | cytoplasm | 2.3.1.51 | ERR1022341.contigs.RAST.CDS.2482 or ERR1022341.contigs.RAST.CDS.3143 | -
CDP-diacylglycerol synthetase (n-C18:0) | CTP + H+ + 1,2-dioctadecanoyl-sn-glycerol 3-phosphate => CDP-1,2-dioctadecanoylglycerol + Diphosphate | cytoplasm | 2.7.7.41 | ERR1022341.contigs.RAST.CDS.3401 | -
Phosphatidylglycerol synthase (n-C18:0) | CDP-1,2-dioctadecanoylglycerol + Glycerol 3-phosphate => CMP + H+ + Phosphatidylglycerophosphate (dioctadecanoyl, n-C18:0) | cytoplasm | 2.7.8.5 | ERR1022341.contigs.RAST.CDS.3422 | -
phosphatidylglycerol phosphate phosphatase (n-C18:0) | H2O + Phosphatidylglycerophosphate (dioctadecanoyl, n-C18:0) => Phosphatidylglycerol (dioctadecanoyl, n-C18:0) + phosphate | cytoplasm | 3.1.3.27 | ERR1022341.contigs.RAST.CDS.2526 | -
Phosphatidylserine syntase (n-C18:0) | CDP-1,2-dioctadecanoylglycerol + L-serine => CMP + H+ + phosphatidylserine (dioctadecanoyl, n-C18:0) | cytoplasm | 2.7.8.8 | - | -
Phosphatidylserine decarboxylase (n-C18:0) | H+ + phosphatidylserine (dioctadecanoyl, n-C18:0) => CO2 + phosphatidylethanolamine (dioctadecanoyl, n-C18:0) | cytoplasm | 4.1.1.65 | - | -
1-octadecanoyl-sn-glycerol 3-phosphate O-acyltransferase (n-C18:0) | 1-octadecanoyl-sn-glycerol 3-phosphate + Octadecanoyl-ACP (n-C18:0ACP) => acyl carrier protein + 1,2-dioctadecanoyl-sn-glycerol 3-phosphate | cytoplasm | 2.3.1.51 | ERR1022341.contigs.RAST.CDS.2482 or ERR1022341.contigs.RAST.CDS.3143 | -
Lysophospholipase L1 (2-acylglycerophosphotidate, n-C18:0) | 1-octadecanoyl-sn-glycerol 3-phosphate + H2O => Glycerol 3-phosphate + H+ + octadecanoate (n-C18:0) | cytoplasm | 3.1.1.5 | ERR1022341.contigs.RAST.CDS.2530 | -
glycerol-3-phosphate acyltransferase (C18:1) | Glycerol 3-phosphate + cis-octadec-11-enoyl-[acyl-carrier protein] (n-C18:1) => 1-octadec-11-enoyl-sn-glycerol 3-phosphate + acyl carrier protein | cytoplasm | 2.3.1.15 | ERR1022341.contigs.RAST.CDS.259 and (ERR1022341.contigs.RAST.CDS.797 or ERR1022341.contigs.RAST.CDS.1732) | -
1-octadec-7-enoyl-sn-glycerol 3-phosphate O-acyltransferase (n-C18:1) | 1-octadec-11-enoyl-sn-glycerol 3-phosphate + cis-octadec-11-enoyl-[acyl-carrier protein] (n-C18:1) => acyl carrier protein + 1,2-dioctadec-11-enoyl-sn-glycerol 3-phosphate | cytoplasm | 2.3.1.51 | ERR1022341.contigs.RAST.CDS.3143 or ERR1022341.contigs.RAST.CDS.2482 | -
CDP-diacylglycerol synthetase (n-C18:1) | CTP + H+ + 1,2-dioctadec-11-enoyl-sn-glycerol 3-phosphate => CDP-1,2-dioctadec-11-enoylglycerol + Diphosphate | cytoplasm | 2.7.7.41 | ERR1022341.contigs.RAST.CDS.3401 | -
Phosphatidylglycerol synthase (n-C18:1) | CDP-1,2-dioctadec-11-enoylglycerol + Glycerol 3-phosphate => CMP + H+ + Phosphatidylglycerophosphate (dioctadec-11-enoyl, n-C18:1) | cytoplasm | 2.7.8.5 | ERR1022341.contigs.RAST.CDS.3422 | -
phosphatidylglycerol phosphate phosphatase (n-C18:1) | H2O + Phosphatidylglycerophosphate (dioctadec-11-enoyl, n-C18:1) => Phosphatidylglycerol (dioctadec-11-enoyl, n-C18:1) + phosphate | cytoplasm | 3.1.3.27 | ERR1022341.contigs.RAST.CDS.2526 | -
Lysophospholipase L1 (2-acylglycerophosphotidate, n-C18:1) | 1-octadec-11-enoyl-sn-glycerol 3-phosphate + H2O => Glycerol 3-phosphate + H+ + octadecenoate (n-C18:1) | cytoplasm | 3.1.1.5 | ERR1022341.contigs.RAST.CDS.2530 | -
anteisopentadecanoyl-glycerol-3-phosphate O-acyltransferase | fa4coa,Anteiso-C15:0 CoA Anteisopentadecanoyl-CoA + Glycerol 3-phosphate + H+ => 1-anteisopentadecanoyl-sn-glycerol 3-phosphate (12-methyl-tetradecanoyl, anteiso-C15) + CoA | cytoplasm | 2.3.1.15 | (ERR1022341.contigs.RAST.CDS.1732 or ERR1022341.contigs.RAST.CDS.797) and ERR1022341.contigs.RAST.CDS.259 | -
anteisopentadecanoyl-1-acylglycerol-3-phosphate O-acyltransferase | 1-anteisopentadecanoyl-sn-glycerol 3-phosphate (12-methyl-tetradecanoyl, anteiso-C15) + fa4coa,Anteiso-C15:0 CoA Anteisopentadecanoyl-CoA => CoA + H+ + 1,2-dianteisopentadecanoyl-sn-glycerol 3-phosphate (12-methyl-tetradecanoyl, anteiso-C15) | cytoplasm | 2.3.1.51 | ERR1022341.contigs.RAST.CDS.3143 or ERR1022341.contigs.RAST.CDS.2482 | -
anteisopentadecanoyl-phosphatidate cytidylyltransferase | CTP + H+ + 1,2-dianteisopentadecanoyl-sn-glycerol 3-phosphate (12-methyl-tetradecanoyl, anteiso-C15) => CDP-1,2-dianteisopentadecanoylglycerol (12-methyl-tetradecanoyl, anteiso-C15) + Diphosphate | cytoplasm | 2.7.7.41 | ERR1022341.contigs.RAST.CDS.3401 | -
anteisopentadecanoyl-CDPdiacylglycerolsn-glycerol-3-phosphate 3-phosphatidyltransferase | CDP-1,2-dianteisopentadecanoylglycerol (12-methyl-tetradecanoyl, anteiso-C15) + Glycerol 3-phosphate => CMP + H+ + Phosphatidylglycerophosphate (12-methyl-tetradecanoyl, anteiso-C15) | cytoplasm | 2.7.8.5 | ERR1022341.contigs.RAST.CDS.3422 | -
anteisopentadecanoyl-Phosphatidylglycerophosphate phosphohydrolase | H2O + Phosphatidylglycerophosphate (12-methyl-tetradecanoyl, anteiso-C15) => Phosphatidylglycerol (12-methyl-tetradecanoyl, anteiso-C15) + phosphate | cytoplasm | 3.1.3.27 | ERR1022341.contigs.RAST.CDS.2526 | -